EMBL GEMs Fulvimarina manganoxydans CGMCC 1 10972: Valine, leucine, and isoleucine metabolism
Organism: Fulvimarina manganoxydans CGMCC 1 10972
16 reactions and 15 genes.
The model file names no subsystems; reactions are grouped by the subsystem or pathway that their identifiers have in BiGG, VMH, KEGG or MetaCyc, so a group may be only a fragment of its pathway.

1. Acetolactate synthase, EC 2.2.1.6
   H+ + 2 Pyruvate => (S)-2-Acetolactate + CO2  (cytosol)
   Genes: WP_084408447.1 and WP_084408727.1

2. Ketol-acid reductoisomerase (2,3-dihydroxy-3-methylbutanoate), EC 1.1.1.86
   (R)-2,3-Dihydroxy-3-methylbutanoate + NADP+ <=> (S)-2-Acetolactate + H+ + NADPH  (cytosol)
   Genes: WP_084410884.1

3. Dihydroxy-acid dehydratase (2,3-dihydroxy-3-methylbutanoate), EC 4.2.1.9
   (R)-2,3-Dihydroxy-3-methylbutanoate => 3-Methyl-2-oxobutanoate + H2O  (cytosol)
   Genes: WP_084408757.1 or WP_084408774.1 or WP_084409389.1 or WP_084412059.1

4. 2-isopropylmalate synthase, EC 2.3.3.13
   3-Methyl-2-oxobutanoate + Acetyl-CoA + H2O => 3-Carboxy-3-hydroxy-4-methylpentanoate + CoA + H+  (cytosol)
   Genes: WP_084409392.1

5. 2-isopropylmalate hydratase, EC 4.2.1.33
   2-Isopropylmaleate + H2O <=> 3-Carboxy-3-hydroxy-4-methylpentanoate  (cytosol)
   Genes: WP_084409865.1 or (WP_084407937.1 and WP_084409865.1)

6. Valine transaminase, EC 2.6.1.6
   2-Oxoglutarate + L-Valine <=> 3-Methyl-2-oxobutanoate + L-Glutamate  (cytosol)
   Genes: WP_084411705.1 or WP_084412154.1

7. Isoleucine transaminase, EC 2.6.1.42
   2-Oxoglutarate + L-Isoleucine <=> (S)-3-Methyl-2-oxopentanoate + L-Glutamate  (cytosol)
   Genes: WP_084411705.1 or WP_084412154.1

8. Leucine transaminase, EC 2.6.1.67
   2-Oxoglutarate + L-Leucine <=> 4-Methyl-2-oxopentanoate + L-Glutamate  (cytosol)
   Genes: WP_084412154.1

9. Leucine transaminase (irreversible), EC 2.6.1.67
   4-Methyl-2-oxopentanoate + L-Glutamate => 2-Oxoglutarate + L-Leucine  (cytosol)
   Genes: WP_084411705.1 or WP_084412154.1

10. 3-isopropylmalate dehydrogenase, EC 1.1.1.85
   3-Carboxy-2-hydroxy-4-methylpentanoate + NAD+ => 3-Carboxy-4-methyl-2-oxopentanoate + H+ + NADH  (cytosol)
   Genes: WP_084411699.1

11. 2-Oxo-4-methyl-3-carboxypentanoate decarboxylation, EC 1.1.1.85
   3-Carboxy-4-methyl-2-oxopentanoate + H+ => 4-Methyl-2-oxopentanoate + CO2  (cytosol)
   Genes: none (spontaneous)

12. 3-isopropylmalate dehydratase, EC 4.2.1.33
   3-Carboxy-2-hydroxy-4-methylpentanoate <=> 2-Isopropylmaleate + H2O  (cytosol)
   Genes: WP_084409865.1 or (WP_084407937.1 and WP_084409865.1)

13. L-threonine deaminase, EC 4.3.1.19
   L-Threonine => 2-Oxobutanoate + Ammonium  (cytosol)
   Genes: WP_084411901.1 or WP_084411972.1

14. 2-aceto-2-hydroxybutanoate synthase, EC 2.2.1.6
   2-Oxobutanoate + H+ + Pyruvate => (S)-2-Aceto-2-hydroxybutanoate + CO2  (cytosol)
   Genes: WP_084408447.1 and WP_084408727.1

15. Ketol-acid reductoisomerase (2-Acetolactate), EC 1.1.1.86
   (S)-2-Aceto-2-hydroxybutanoate + H+ + NADPH <=> (R)-2,3-Dihydroxy-3-methylpentanoate + NADP+  (cytosol)
   Genes: WP_084410884.1

16. Dihydroxy-acid dehydratase (2,3-dihydroxy-3-methylpentanoate), EC 4.2.1.9
   (R)-2,3-Dihydroxy-3-methylpentanoate => (S)-3-Methyl-2-oxopentanoate + H2O  (cytosol)
   Genes: WP_084408757.1 or WP_084408774.1 or WP_084409389.1 or WP_084412059.1

Genes: WP_084408447.1, WP_084408727.1, WP_084408757.1, WP_084408774.1, WP_084409389.1, WP_084412059.1, WP_084411705.1, WP_084412154.1, WP_084411699.1, WP_084409865.1, WP_084407937.1, WP_084409392.1, WP_084410884.1, WP_084411901.1, WP_084411972.1